Nitrate reduction (denitrification) in Antarctobacter albus

Class: Nitrogen metabolism. Proteins placed by automatic annotation (unreviewed entries).

Sub-pathway: dinitrogen from nitrate
Step 2 of 4: nitrite reductase (NO-forming) (EC 1.7.2.1). Genes: OA50_05409 (A0A0B3RQE2), OA50_04626 (A0A0B3SK74)
  nitric oxide + Fe(III)-[cytochrome c] + H2O = Fe(II)-[cytochrome c] + nitrite + 2 H(+) [RHEA:15233]
Step 4 of 4: nitrous-oxide reductase (EC 1.7.2.4). Genes: nosZ (OA50_05415, A0A0B3RTI8)
  N2 + 2 Fe(III)-[cytochrome c] + H2O = nitrous oxide + 2 Fe(II)-[cytochrome c] + 2 H(+) [RHEA:43108]
